MapMan bin: Protein biosynthesis > aminoacyl-tRNA synthetase activities > arginine-tRNA ligase
Species: Anthoceros agrestis
Database: MapMan bin assignment (PLAZA 5.0)
Identifier: 17.2.2
Parent bin: Protein biosynthesis > aminoacyl-tRNA synthetase activities

Genes assigned to this bin (1):
- AagrBONN_evm.TU.Sc2ySwM_117.1274
